Galactose metabolism in Salmonella bongori BCW 1556
Subsystem of AGORA2 Salmonella bongori BCW 1556, a genome-scale metabolic model of Salmonella bongori BCW 1556, version 2.01. It holds 6 reactions and 9 genes.

- D-Glucose 1-phosphate + H+ + UTP <-> Diphosphate + UDPglucose in the cytosol. UTP-Glucose-1-Phosphate Uridylyltransferase (EC 2.7.7.9), encoded by AJK17_RS06120 or AJK17_RS09945. MetaNetX MNXR69105.
- UDPglucose <-> UDP-D-galactose(2-) in the cytosol. UDPglucose 4-Epimerase (EC 5.1.3.2), encoded by AJK17_RS20750 or AJK17_RS09975 or AJK17_RS09940. KEGG R00291; MetaNetX MNXR105057.
- D-galactopyranose 1-phosphate + H+ + UTP <-> Diphosphate + UDP-D-galactose(2-) in the cytosol. Galactose-1-Phosphate Uridylyltransferase (EC 2.7.7.10, 2.7.7.64), encoded by AJK17_RS20755. Rhea 14212; KEGG R00502; MetaNetX MNXR100014.
- Galactitol 1-phosphate + NAD+ <-> H+ + NADH + D-Tagatose 6-phosphate in the cytosol. Galactitol-1-phosphate dehydrogenase (EC 1.1.1.251), encoded by AJK17_RS01445. MetaNetX MNXR2713.
- H2O + Lactose -> D-Galactose + D-glucose in the cytosol. b-galactosidase (EC 3.2.1.23), encoded by AJK17_RS04440. MetaNetX MNXR93705.
- ATP + D-Galactose -> ADP + D-galactopyranose 1-phosphate + H+ in the cytosol. Galactokinase (EC 2.7.1.6), encoded by AJK17_RS20760. MetaNetX MNXR32659.